Organism: Streptomyces botrytidirepellens. Proteins placed by automatic annotation (unreviewed entries).

Other members. Genes: efp (EEJ42_32730, A0A3M8V2P6)

Pathway: polypeptide chain elongation (protein biosynthesis) in Streptomyces botrytidirepellens.
